Fatty acid elongation - Gossypium raimondii
KEGG pathway gra00062
Organism: Gossypium raimondii (Eukaryotes > Plants > Eudicots > Mallow family)
The steps and any description are KEGG's general ones. This genome's genes are matched to them by orthology.
Class: Metabolism > Lipid metabolism

## Reactions
- trans-2,3-Dehydroacyl-CoA => Acyl-CoA. Acyl-CoA + NADP+ <=> trans-2,3-Dehydroacyl-CoA + NADPH + H+ (R07162, EC 1.3.1.38). Catalysed by mitochondrial enoyl-[acyl-carrier protein] reductase / trans-2-enoyl-CoA reductase: 105788920.
- trans-Hex-2-enoyl-CoA => Hexanoyl-CoA. trans-Hex-2-enoyl-CoA + NADPH + H+ <=> Hexanoyl-CoA + NADP+ (R06985, EC 1.3.1.38). Catalysed by mitochondrial enoyl-[acyl-carrier protein] reductase / trans-2-enoyl-CoA reductase: 105788920.
- trans-Oct-2-enoyl-CoA => Octanoyl-CoA. Octanoyl-CoA + NADP+ <=> trans-Oct-2-enoyl-CoA + NADPH + H+ (R03776, EC 1.3.1.38). Catalysed by mitochondrial enoyl-[acyl-carrier protein] reductase / trans-2-enoyl-CoA reductase: 105788920.
- trans-Dec-2-enoyl-CoA => Decanoyl-CoA. Decanoyl-CoA + NADP+ <=> trans-Dec-2-enoyl-CoA + NADPH + H+ (R04753, EC 1.3.1.38). Catalysed by mitochondrial enoyl-[acyl-carrier protein] reductase / trans-2-enoyl-CoA reductase: 105788920.
- 2-trans-Dodecenoyl-CoA => Lauroyl-CoA. Lauroyl-CoA + NADP+ <=> 2-trans-Dodecenoyl-CoA + NADPH + H+ (R03856, EC 1.3.1.38). Catalysed by mitochondrial enoyl-[acyl-carrier protein] reductase / trans-2-enoyl-CoA reductase: 105788920.
- trans-Tetradec-2-enoyl-CoA => Tetradecanoyl-CoA. Tetradecanoyl-CoA + NADP+ <=> trans-Tetradec-2-enoyl-CoA + NADPH + H+ (R03989, EC 1.3.1.38). Catalysed by mitochondrial enoyl-[acyl-carrier protein] reductase / trans-2-enoyl-CoA reductase: 105788920.
- trans-Hexadec-2-enoyl-CoA => Palmitoyl-CoA. Palmitoyl-CoA + NADP+ <=> trans-Hexadec-2-enoyl-CoA + NADPH + H+ (R01278, EC 1.3.1.38). Catalysed by mitochondrial enoyl-[acyl-carrier protein] reductase / trans-2-enoyl-CoA reductase: 105788920.
- Palmitoyl-CoA => Hexadecanoic acid. Palmitoyl-CoA + H2O <=> CoA + Hexadecanoic acid (R01274, EC 3.1.2.2, 3.1.2.22). Catalysed by acyl-coenzyme A thioesterase 1/2/4: 105802688; palmitoyl-protein thioesterase: 105791694, 105765081, 105763741.
- Malonyl-CoA + Very-long-chain acyl-CoA => Very-long-chain 3-oxoacyl-CoA. Very-long-chain acyl-CoA + Malonyl-CoA <=> Very-long-chain 3-oxoacyl-CoA + CO2 + CoA (R10825, EC 2.3.1.199). Catalysed by 3-ketoacyl-CoA synthase: 105773004, 105773012, 105773018, 105773030, 105786120, 105791025, 105795517, 105793790, 105792878, 105791513, 105794738, 105795309, 105774963, 105784862, 105777885, 105778000, 105773267, 105778065, 105782907, 105774619, 105767824, 105769069, 105767937, 105780861, 105798781, 105798726, 105801762, 105800565, 105763956.
- Very-long-chain 3-oxoacyl-CoA => Very-long-chain (3R)-3-hydroxyacyl-CoA. Very-long-chain (3R)-3-hydroxyacyl-CoA + NADP+ <=> Very-long-chain 3-oxoacyl-CoA + NADPH + H+ (R10826, EC 1.1.1.330). Catalysed by 17beta-estradiol 17-dehydrogenase / very-long-chain 3-oxoacyl-CoA reductase: 105788817, 105788826, 105794566, 105794568.
- Very-long-chain (3R)-3-hydroxyacyl-CoA => Very-long-chain trans-2,3-dehydroacyl-CoA. Very-long-chain (3R)-3-hydroxyacyl-CoA <=> Very-long-chain trans-2,3-dehydroacyl-CoA + H2O (R10827, EC 4.2.1.134). Catalysed by very-long-chain (3R)-3-hydroxyacyl-CoA dehydratase: 105788887, 105804148.
- Very-long-chain trans-2,3-dehydroacyl-CoA => Long-chain acyl-CoA. Very-long-chain acyl-CoA + NADP+ <=> Very-long-chain trans-2,3-dehydroacyl-CoA + NADPH + H+ (R10828, EC 1.3.1.93). Catalysed by very-long-chain enoyl-CoA reductase: 105780559, 105776424.
- Long-chain acyl-CoA => Long-chain fatty acid. Long-chain acyl-CoA + H2O <=> Long-chain fatty acid + CoA (R09450, EC 3.1.2.2). Catalysed by acyl-coenzyme A thioesterase 1/2/4: 105802688.

## Modules complete in this genome
- Fatty acid elongation in endoplasmic reticulum (M00415)
